Pantothenate/CoA biosynthesis in Rhodanobacter denitrificans 2APBS1

Genome GCF_000230695.2 (Gammaproteobacteria); 8 of 13 orthologous groups present.

- PanB, Ketopantoate hydroxymethyltransferase (COG0413; EC 2.1.2.11): R2APBS1_RS12625 (WP_015448206.1, 276 aa)
- PanE, Ketopantoate reductase (COG1893; EC 1.1.1.169): R2APBS1_RS05280 (WP_015447130.1, 310 aa)
- PanD, Aspartate 1-decarboxylase (COG0853; EC 4.1.1.11): R2APBS1_RS12615 (WP_007508045.1, 130 aa)
- GadA, Aspartate 1-decarboxylase (COG0076; EC 4.1.1.11): R2APBS1_RS14000 (WP_015448427.1, 651 aa)
- PanC, Pantothenate synthetase (pantoate--beta-alanine ligase, AMP-forming) (COG0414; EC 6.3.2.1): R2APBS1_RS12620 (WP_015448205.1, 281 aa)
- CoaBC, Phosphopantothenoylcysteine synthetase (COG0452; EC 4.1.1.36;EC 6.3.2.5): R2APBS1_RS18730 (WP_015449137.1, 401 aa)
- CoaD, Phosphopantetheine adenylyltransferase (COG0669; EC 2.7.7.3): R2APBS1_RS14720 (WP_015448529.1, 179 aa)
- CoaE, Dephospho-CoA kinase (COG0237; EC 2.7.1.24): R2APBS1_RS04425 (WP_015447032.1, 204 aa)
Not found in this genome: aPPS (COG1701), CoaA (COG1072), PanK (COG5146), PoK (COG1829), CAB4 (COG1019)
